A KEGG organism pathway
Organism: Loigolactobacillus backii (Prokaryotes > Bacteria > Bacilli > Loigolactobacillus)
Derived from the reference map by orthology, which does not show that the pathway is active here.

[Reaction sequence 1]
Step 1: Acetyl-CoA <=> Acetyl phosphate. Acetyl-CoA + Orthophosphate <=> CoA + Acetyl phosphate (R00230, EC 2.3.1.8). Catalysed by phosphate acetyltransferase: eutD (AYR52_06550).
Step 2: Acetyl phosphate <=> Acetate. ATP + Acetate <=> ADP + Acetyl phosphate (R00315, EC 2.7.2.1). Catalysed by acetate kinase: AYR52_10400, AYR52_06420, AYR52_09200.

Name of this pathway: Taurine and hypotaurine metabolism - Loigolactobacillus backii
KEGG pathway lbt00430
Class: Metabolism > Metabolism of other amino acids

[Modules complete in this genome]
* Phosphate acetyltransferase-acetate kinase pathway, acetyl-CoA => acetate (M00579)
